# Tyrosine metabolism - Phosphitispora sp. TUW77
KEGG pathway phos00350
Organism: Phosphitispora sp. TUW77 (Prokaryotes > Bacteria > Clostridia > Phosphitispora)
Derived from the reference map by orthology, which does not show that the pathway is active here.
Only part of this genome's gene assignments is listed here.
Class: Metabolism > Amino acid metabolism

Reactions:
* L-Tyrosine <=> 3-(4-Hydroxyphenyl)pyruvate. L-Tyrosine + 2-Oxoglutarate <=> 3-(4-Hydroxyphenyl)pyruvate + L-Glutamate (R00734, EC 2.6.1.9). Catalysed by histidinol-phosphate aminotransferase: hisC (ABFY19_02530).
